Organism: Bordetella genomosp. 12. Proteins placed by automatic annotation (unreviewed entries).

Sub-pathway: pyridoxine 5'-phosphate from D-erythrose 4-phosphate
Step 3 of 5: phosphoserine transaminase (EC 2.6.1.52). Genes: serC (CAL22_07105, A0A261VJF1)
  4-(phosphooxy)-L-threonine + 2-oxoglutarate = (R)-3-hydroxy-2-oxo-4-phosphooxybutanoate + L-glutamate [RHEA:16573]
  O-phospho-L-serine + 2-oxoglutarate = 3-phosphooxypyruvate + L-glutamate [RHEA:14329]
Step 5 of 5: pyridoxine 5'-phosphate synthase (EC 2.6.99.2). Genes: pdxJ (CAL22_14725, A0A261VC21)
  3-amino-2-oxopropyl phosphate + 1-deoxy-D-xylulose 5-phosphate = pyridoxine 5'-phosphate + phosphate + 2 H2O + H(+) [RHEA:15265]

Pathway: pyridoxine 5'-phosphate biosynthesis (cofactor biosynthesis) in Bordetella genomosp. 12.
